MapMan bin: Phytohormone action > auxin > transport > polar auxin transport > regulatory protein (BIG)
Species: Malus domestica
Database: MapMan bin assignment (PLAZA 5.0)
Identifier: 11.2.4.1.3
Parent bin: Phytohormone action > auxin > transport > polar auxin transport

Genes assigned to this bin (2):
- MD09G1075600
- MD17G1066300
